Organism: Nostoc commune NIES-4072. Proteins placed by automatic annotation (unreviewed entries).

Sub-pathway: D-alanine from L-alanine
Step 1 of 1: alanine racemase (EC 5.1.1.1). Genes: NIES4072_41320 (A0A2R5FXR3)
  L-alanine = D-alanine [RHEA:20249]

Pathway: D-alanine biosynthesis (amino-acid biosynthesis) in Nostoc commune NIES-4072.
